Organism: Fusobacterium hominis. Proteins placed by automatic annotation (unreviewed entries).

Sub-pathway: D-fructose 6-phosphate from N-acetylneuraminate
Step 3 of 5: N-acylglucosamine-6-phosphate 2-epimerase (EC 5.1.3.9). Genes: nanE (H9Q81_06960, A0A7G9GV76)
  an N-acyl-D-glucosamine 6-phosphate = an N-acyl-D-mannosamine 6-phosphate [RHEA:23932]
Step 5 of 5: glucosamine-6-phosphate deaminase (EC 3.5.99.6). Genes: nagB (H9Q81_03275, A0A7G9GYI8)
  alpha-D-glucosamine 6-phosphate + H2O = beta-D-fructose 6-phosphate + NH4(+) [RHEA:12172]

Pathway: N-acetylneuraminate degradation (amino-sugar metabolism) in Fusobacterium hominis.
